LPS lipid A biosynthesis in Microbacterium sorbitolivorans

Class: Bacterial outer membrane biogenesis. Proteins placed by automatic annotation (unreviewed entries).

Member: glucosamine-1-phosphate N-acetyltransferase (EC 2.3.1.157); UDP-N-acetylglucosamine diphosphorylase (EC 2.7.7.23). Genes: glmU (DTO57_05340, A0A367Y833)
  alpha-D-glucosamine 1-phosphate + acetyl-CoA = N-acetyl-alpha-D-glucosamine 1-phosphate + CoA + H(+) [RHEA:13725]
  N-acetyl-alpha-D-glucosamine 1-phosphate + UTP + H(+) = UDP-N-acetyl-alpha-D-glucosamine + diphosphate [RHEA:13509]
